Phosphatidylcholine biosynthesis in Venturia nashicola

Class: Phospholipid metabolism. Proteins placed by automatic annotation (unreviewed entries).

Member: phosphatidylethanolamine N-methyltransferase (EC 2.1.1.17). Genes: E6O75_ATG03533 (A0A4Z1PP44)
  a 1,2-diacyl-sn-glycero-3-phosphoethanolamine + S-adenosyl-L-methionine = a 1,2-diacyl-sn-glycero-3-phospho-N-methylethanolamine + S-adenosyl-L-homocysteine + H(+) [RHEA:11164]
Member: phosphatidyl-N-methylethanolamine N-methyltransferase (EC 2.1.1.71). Genes: E6O75_ATG04934 (A0A4Z1PI83)
  a 1,2-diacyl-sn-glycero-3-phospho-N-methylethanolamine + S-adenosyl-L-methionine = a 1,2-diacyl-sn-glycero-3-phospho-N,N-dimethylethanolamine + S-adenosyl-L-homocysteine + H(+) [RHEA:32735]
  a 1,2-diacyl-sn-glycero-3-phospho-N,N-dimethylethanolamine + S-adenosyl-L-methionine = a 1,2-diacyl-sn-glycero-3-phosphocholine + S-adenosyl-L-homocysteine + H(+) [RHEA:32739]
